RNA polymerase in Candidatus Methanoperedenaceae archaeon GB37

Genome GCA_905171695.1 (Euryarchaeota); 9 of 16 orthologous groups present.

- RpoA, DNA-directed RNA polymerase, alpha subunit/40 kD subunit (COG0202): AIOGIFDO_01362 (CAD7773183.1, 281 aa)
- RpoB, DNA-directed RNA polymerase, beta subunit/140 kD subunit (COG0085): AIOGIFDO_01695 (CAD7774978.1, 524 aa), AIOGIFDO_01696 (CAD7774983.1, 605 aa)
- RpoC, DNA-directed RNA polymerase, beta' subunit/160 kD subunit (COG0086): AIOGIFDO_01697 (CAD7774988.1, 878 aa), AIOGIFDO_01698 (CAD7774993.1, 385 aa)
- RpoF, DNA-directed RNA polymerase, subunit F (COG1460): AIOGIFDO_01605 (CAD7774534.1, 116 aa)
- RpoZ, DNA-directed RNA polymerase, subunit K/omega (COG1758): AIOGIFDO_01368 (CAD7773219.1, 74 aa)
- RPB5, DNA-directed RNA polymerase, subunit H, RpoH/RPB5 (COG2012): AIOGIFDO_01694 (CAD7774973.1, 68 aa)
- RPB7, DNA-directed RNA polymerase, subunit E'/Rpb7 (COG1095): AIOGIFDO_01586 (CAD7774433.1, 191 aa)
- RPB9, DNA-directed RNA polymerase, subunit M/Transcription elongation factor TFIIS (COG1594): AIOGIFDO_00740 (CAD7770035.1, 141 aa)
- RPB11, DNA-directed RNA polymerase, subunit L/RPAC2 (COG1761): AIOGIFDO_01292 (CAD7772746.1, 97 aa)
Not found in this genome: RpoD (COG0568), RpoE (COG1595), RpoE (COG3343), RpoEps (COG5503), RpoN (COG1508), FliA (COG1191), RPC10 (COG1996)
